coenzyme A biosynthesis I (prokaryotic)

Organism: Musa balbisiana
Source: MbalbisianaCyc enzyme list, placed on PMN pathways by enzyme name (computationally predicted pathway/genome database)

Steps:
1. (R)-4'-phosphopantothenate + L-cysteine + CTP => (R)-4'-phosphopantothenoyl-L-cysteine + diphosphate + CMP + H+ (EC 6.3.2.5; P-PANTOCYSLIG-RXN)
   enzyme: phosphopantothenoylcysteine synthetase, encoded by ITC1587_BCHRUN_RANDOM_G36840
2. H+ + (R)-4'-phosphopantothenoyl-L-cysteine => 4'-phosphopantetheine + CO2 (EC 4.1.1.36; P-PANTOCYSDECARB-RXN)
   enzyme: 4'-phosphopantothenoylcysteine decarboxylase, encoded by ITC1587_BCHR9_G25256
3. H+ + 4'-phosphopantetheine + ATP => 3'-dephospho-CoA + diphosphate (EC 2.7.7.3; PANTEPADENYLYLTRAN-RXN)
   enzyme: pantetheine-phosphate adenylyltransferase, encoded by ITC1587_BCHR1_G01070
4. 3'-dephospho-CoA + ATP => coenzyme A + ADP + H+ (EC 2.7.1.24; DEPHOSPHOCOAKIN-RXN)
   enzyme: dephospho-CoA kinase, encoded by ITC1587_BCHR2_G03306

Genes (4): ITC1587_BCHRUN_RANDOM_G36840, ITC1587_BCHR9_G25256, ITC1587_BCHR1_G01070, ITC1587_BCHR2_G03306

Identifier: COA-PWY
Synonyms: CoA biosynthesis
Pathway class: Coenzyme A Biosynthesis
Linked pathways: (R)-4'-phosphopantothenate -> phosphopantothenate biosynthesis I; 3'-dephospho-CoA -> citrate lyase activation
Evidence in the reference record: experimental

Summary (from the reference record of this pathway):
General background: Coenzyme A (CoA) is a cofactor of ubiquitous occurrence in plants, bacteria and animals needed in a large number of enzymatic reactions central to intermediary metabolism, including the oxidation of fatty acids, carbohydrates, and amino acids. Coenzyme A is the common acyl carrier in prokaryotic and eukaryotic cells required for a multitude of reactions for both biosynthetic and degradative pathways amongst others forming derivatives that are key intermediates in energy metabolism [PMID 16415216]. The biosynthesis of CoA is of equal importance with regard to its recognition as a target for antibacterial drug discovery and to the association of human neurodegenerative disorder with mutations in pantothenate kinase [PMID 15893380]. About the pathway: The biosynthesis of CoA is carried out from pantothenate in five enzymatic steps. All of the enzymes involved have been recently identified in Arabidopsis thaliana and the metabolic sequence confirmed in vitro by combining the recombinant enzymes [PMID 12860978]. Pantothenate kinase, the enzyme catalyzing the first step, phosphorylates 4'-phosphopantothenate to 4'-phosphopantothenate followed by the addition of cysteine resulting in the formation of (R)-4'-phospho-N-pantothenoylcysteine (PPC). PPC is decarboxylated in the next reaction to 4'-phosphopantetheine and then in two successive reactions converted to CoA by the enzymatic action of 4'-phosphopantetheine adenylyltransferase and dephospho-CoA kinase [PMID 12860978] [PMID 12614618]. The reactions in the biosynthetic route towards CoA parallel the reaction sequence obtained in bacteria but differ regarding the functionality of the involved enzymes. In plants every step is catalyzed by single monofunctional enzymes, whereas in bacteria and mammals bifunctional enzymes are employed [PMID 16415216].
